A KEGG organism pathway
Organism: Nocardia gipuzkoensis (Prokaryotes > Bacteria > Actinomycetota > Nocardia)
The steps and any description are KEGG's general ones. This genome's genes are matched to them by orthology.
Only part of this genome's gene assignments is listed here.

Reaction sequence 1
1) Acetyl-CoA => Malonyl-CoA. ATP + Acetyl-CoA + HCO3- <=> ADP + Orthophosphate + Malonyl-CoA (R00742, EC 6.4.1.2). Catalysed by acetyl-CoA/propionyl-CoA/long-chain acyl-CoA carboxylase, biotin carboxylase, biotin carboxyl carrier protein: LTT66_06515; acetyl-CoA/propionyl-CoA carboxylase carboxyl transferase subunit: LTT66_03325.
2) Malonyl-CoA + Acyl-carrier protein => Malonyl-[acyl-carrier protein]. Malonyl-CoA + Acyl-carrier protein <=> CoA + Malonyl-[acyl-carrier protein] (R01626, EC 2.3.1.39, 2.3.1.-). Catalysed by [acyl-carrier-protein] S-malonyltransferase: LTT66_03340, LTT66_33260; fatty acid synthase, bacteria type: LTT66_05205.
3) Long-chain acyl-CoA + Malonyl-[acyl-carrier protein] => Long-chain 3-oxoacyl-[acyl-carrier protein]. Long-chain acyl-CoA + Malonyl-[acyl-carrier protein] <=> Long-chain 3-oxoacyl-[acyl-carrier protein] + CoA + CO2 (R13257, EC 2.3.1.301). Catalysed by mycobacterial beta-ketoacyl-[acyl-carrier protein] synthase III: LTT66_09560, LTT66_10155.
4) From the product of step 2: Long-chain acyl-[acyl-carrier protein] + Malonyl-[acyl-carrier protein] => Long-chain 3-oxoacyl-[acyl-carrier protein]. Long-chain acyl-[acyl-carrier protein] + Malonyl-[acyl-carrier protein] <=> Long-chain 3-oxoacyl-[acyl-carrier protein] + CO2 + Acyl-carrier protein (R13258, EC 2.3.1.293). Catalysed by meromycolic acid 3-oxoacyl-[acyl-carrier protein] synthase I: LTT66_00620, LTT66_03330, LTT66_09725, LTT66_13895.
5) Long-chain 3-oxoacyl-[acyl-carrier protein] => Long-chain (3R)-3-hydroxyacyl-[acyl-carrier protein]. Long-chain (3R)-3-hydroxyacyl-[acyl-carrier protein] + NADP+ <=> Long-chain 3-oxoacyl-[acyl-carrier protein] + NADPH + H+ (R13259, EC 1.1.1.-). Catalysed by meromycolic acid 3-oxoacyl-[acyl-carrier protein] reductase: LTT66_26265.
6) Long-chain (3R)-3-hydroxyacyl-[acyl-carrier protein] => Long-chain trans-2-enoyl-[acyl-carrier protein]. Long-chain (3R)-3-hydroxyacyl-[acyl-carrier protein] <=> Long-chain trans-2-enoyl-[acyl-carrier protein] + H2O (R13260, EC 4.2.1.-). Catalysed by meromycolic acid (3R)-3-hydroxyacyl-[acyl-carrier protein] dehydratase HadAB: LTT66_08445.
7) Long-chain trans-2-enoyl-[acyl-carrier protein] => Long-chain acyl-[acyl-carrier protein]. Long-chain acyl-[acyl-carrier protein] + NAD+ <=> Long-chain trans-2-enoyl-[acyl-carrier protein] + NADH + H+ (R13261, EC 1.3.1.118). Catalysed by meromycolic acid enoyl-[acyl-carrier protein] reductase: fabI (LTT66_26270).
8) From the product of step 2: Very-long-chain acyl-[acyl-carrier protein] + Malonyl-[acyl-carrier protein] => Very-long-chain 3-oxoacyl-[acyl-carrier protein]. Very-long-chain acyl-[acyl-carrier protein] + Malonyl-[acyl-carrier protein] <=> Very-long-chain 3-oxoacyl-[acyl-carrier protein] + CO2 + Acyl-carrier protein (R13262, EC 2.3.1.293). Catalysed by meromycolic acid 3-oxoacyl-[acyl-carrier protein] synthase I: LTT66_00620, LTT66_03330, LTT66_09725, LTT66_13895.
9) Very-long-chain 3-oxoacyl-[acyl-carrier protein] => Very-long-chain (3R)-3-hydroxyacyl-[acyl-carrier protein]. Very-long-chain (3R)-3-hydroxyacyl-[acyl-carrier protein] + NADP+ <=> Very-long-chain 3-oxoacyl-[acyl-carrier protein] + NADPH + H+ (R13263, EC 1.1.1.-). Catalysed by meromycolic acid 3-oxoacyl-[acyl-carrier protein] reductase: LTT66_26265.
10) Very-long-chain (3R)-3-hydroxyacyl-[acyl-carrier protein] => Very-long-chain trans-2-enoyl-[acyl-carrier protein]. Very-long-chain (3R)-3-hydroxyacyl-[acyl-carrier protein] <=> Very-long-chain trans-2-enoyl-[acyl-carrier protein] + H2O (R13264, EC 4.2.1.-). Catalysed by meromycolic acid (3R)-3-hydroxyacyl-[acyl-carrier protein] dehydratase HadAB: LTT66_08445.
11) Very-long-chain trans-2-enoyl-[acyl-carrier protein] => Very-long-chain acyl-[acyl-carrier protein]. Very-long-chain acyl-[acyl-carrier protein] + NAD+ <=> Very-long-chain trans-2-enoyl-[acyl-carrier protein] + NADH + H+ (R13265, EC 1.3.1.118). Catalysed by meromycolic acid enoyl-[acyl-carrier protein] reductase: fabI.
12) From the product of step 2: Ultra-long-chain mono-unsaturated acyl-[acyl-carrier protein] + Malonyl-[acyl-carrier protein] => Ultra-long-chain mono-unsaturated 3-oxo-fatty acyl-[acyl-carrier protein]. Ultra-long-chain mono-unsaturated acyl-[acyl-carrier protein] + Malonyl-[acyl-carrier protein] <=> Ultra-long-chain mono-unsaturated 3-oxo-fatty acyl-[acyl-carrier protein] + CO2 + Acyl-carrier protein (R13266, EC 2.3.1.293). Catalysed by meromycolic acid 3-oxoacyl-[acyl-carrier protein] synthase I: LTT66_00620, LTT66_03330, LTT66_09725, LTT66_13895.
13) Ultra-long-chain mono-unsaturated 3-oxo-fatty acyl-[acyl-carrier protein] => Ultra-long-chain mono-unsaturated (3R)-3-hydroxyacyl-[acyl-carrier protein]. Ultra-long-chain mono-unsaturated (3R)-3-hydroxyacyl-[acyl-carrier protein] + NADP+ <=> Ultra-long-chain mono-unsaturated 3-oxo-fatty acyl-[acyl-carrier protein] + NADPH + H+ (R13267, EC 1.1.1.-). Catalysed by meromycolic acid 3-oxoacyl-[acyl-carrier protein] reductase: LTT66_26265.
14) Ultra-long-chain mono-unsaturated (3R)-3-hydroxyacyl-[acyl-carrier protein] => Ultra-long-chain mono-unsaturated trans-2-enoyl-[acyl-carrier protein]. Ultra-long-chain mono-unsaturated (3R)-3-hydroxyacyl-[acyl-carrier protein] <=> Ultra-long-chain mono-unsaturated trans-2-enoyl-[acyl-carrier protein] + H2O (R13268, EC 4.2.1.-). Catalysed by meromycolic acid (3R)-3-hydroxyacyl-[acyl-carrier protein] dehydratase HadAB: LTT66_08445.
15) Ultra-long-chain mono-unsaturated trans-2-enoyl-[acyl-carrier protein] => Ultra-long-chain mono-unsaturated acyl-[acyl-carrier protein]. Ultra-long-chain mono-unsaturated acyl-[acyl-carrier protein] + NAD+ <=> Ultra-long-chain mono-unsaturated trans-2-enoyl-[acyl-carrier protein] + NADH + H+ (R13269, EC 1.3.1.118). Catalysed by meromycolic acid enoyl-[acyl-carrier protein] reductase: fabI.

Reaction sequence 2 (genes listed for only part of it)
1) Acetyl-CoA => Malonyl-CoA. Reaction R00742 (LTT66_06515, LTT66_03325), as in step 1 of reaction sequence 1.
2) Malonyl-CoA + Acyl-carrier protein => Malonyl-[acyl-carrier protein]. Reaction R01626 (LTT66_03340, LTT66_33260, LTT66_05205), as in step 2 of reaction sequence 1.
3) Long-chain acyl-CoA + Malonyl-[acyl-carrier protein] => Long-chain 3-oxoacyl-[acyl-carrier protein]. Reaction R13257 (LTT66_09560, LTT66_10155), as in step 3 of reaction sequence 1.
4) From the product of step 2: Long-chain acyl-[acyl-carrier protein] + Malonyl-[acyl-carrier protein] => Long-chain 3-oxoacyl-[acyl-carrier protein]. Reaction R13258 (LTT66_00620, LTT66_03330, LTT66_09725, LTT66_13895), as in step 4 of reaction sequence 1.
5) Long-chain 3-oxoacyl-[acyl-carrier protein] => Long-chain (3R)-3-hydroxyacyl-[acyl-carrier protein]. Reaction R13259 (LTT66_26265), as in step 5 of reaction sequence 1.
6) Long-chain (3R)-3-hydroxyacyl-[acyl-carrier protein] => Long-chain trans-2-enoyl-[acyl-carrier protein]. Reaction R13260 (LTT66_08445), as in step 6 of reaction sequence 1.
7) Long-chain trans-2-enoyl-[acyl-carrier protein] => Long-chain acyl-[acyl-carrier protein]. Reaction R13261 (fabI), as in step 7 of reaction sequence 1.
8) From the product of step 2: Very-long-chain acyl-[acyl-carrier protein] + Malonyl-[acyl-carrier protein] => Very-long-chain 3-oxoacyl-[acyl-carrier protein]. Reaction R13262 (LTT66_00620, LTT66_03330, LTT66_09725, LTT66_13895), as in step 8 of reaction sequence 1.
9) Very-long-chain 3-oxoacyl-[acyl-carrier protein] => Very-long-chain (3R)-3-hydroxyacyl-[acyl-carrier protein]. Reaction R13263 (LTT66_26265), as in step 9 of reaction sequence 1.
10) Very-long-chain (3R)-3-hydroxyacyl-[acyl-carrier protein] => Very-long-chain trans-2-enoyl-[acyl-carrier protein]. Reaction R13264 (LTT66_08445), as in step 10 of reaction sequence 1.
11) Very-long-chain trans-2-enoyl-[acyl-carrier protein] => Very-long-chain acyl-[acyl-carrier protein]. Reaction R13265 (fabI), as in step 11 of reaction sequence 1.
12) From the product of step 2: Ultra-long-chain mono-unsaturated acyl-[acyl-carrier protein] + Malonyl-[acyl-carrier protein] => Ultra-long-chain mono-unsaturated 3-oxo-fatty acyl-[acyl-carrier protein]. Reaction R13266 (LTT66_00620, LTT66_03330, LTT66_09725, LTT66_13895), as in step 12 of reaction sequence 1.
13) Ultra-long-chain mono-unsaturated 3-oxo-fatty acyl-[acyl-carrier protein] => Ultra-long-chain mono-unsaturated (3R)-3-hydroxyacyl-[acyl-carrier protein]. Reaction R13267 (LTT66_26265), as in step 13 of reaction sequence 1.
14) Ultra-long-chain mono-unsaturated (3R)-3-hydroxyacyl-[acyl-carrier protein] => Ultra-long-chain mono-unsaturated trans-2-enoyl-[acyl-carrier protein]. Reaction R13268 (LTT66_08445), as in step 14 of reaction sequence 1.
15) Ultra-long-chain mono-unsaturated trans-2-enoyl-[acyl-carrier protein] => Ultra-long-chain mono-unsaturated acyl-[acyl-carrier protein]. Reaction R13269 (fabI), as in step 15 of reaction sequence 1.
16) From the product of step 2: Ultra-long-chain di-unsaturated acyl-[acyl-carrier protein] + Malonyl-[acyl-carrier protein] => Ultra-long-chain di-unsaturated 3-oxo-fatty acyl-[acyl-carrier protein]. Reaction R13270.
17) Ultra-long-chain di-unsaturated 3-oxo-fatty acyl-[acyl-carrier protein] => Ultra-long-chain di-unsaturated (3R)-3-hydroxyacyl-[acyl-carrier protein]. Ultra-long-chain di-unsaturated (3R)-3-hydroxyacyl-[acyl-carrier protein] + NADP+ <=> Ultra-long-chain di-unsaturated 3-oxo-fatty acyl-[acyl-carrier protein] + NADPH + H+ (R13271, EC 1.1.1.-). Catalysed by meromycolic acid 3-oxoacyl-[acyl-carrier protein] reductase: LTT66_26265.
18) Ultra-long-chain di-unsaturated (3R)-3-hydroxyacyl-[acyl-carrier protein] => Ultra-long-chain di-unsaturated trans-2-enoyl-[acyl-carrier protein]. Reaction R13272.
19) Ultra-long-chain di-unsaturated trans-2-enoyl-[acyl-carrier protein] => Ultra-long-chain di-unsaturated acyl-[acyl-carrier protein]. Ultra-long-chain di-unsaturated acyl-[acyl-carrier protein] + NAD+ <=> Ultra-long-chain di-unsaturated trans-2-enoyl-[acyl-carrier protein] + NADH + H+ (R13273, EC 1.3.1.118). Catalysed by meromycolic acid enoyl-[acyl-carrier protein] reductase: fabI.

Reaction sequence 3 (genes listed for only part of it)
1) Very-long-chain acyl-CoA => Very-long-chain alpha-carboxyacyl-CoA. ATP + Very-long-chain acyl-CoA + HCO3- <=> ADP + Orthophosphate + Very-long-chain alpha-carboxyacyl-CoA (R13256, EC 6.4.1.-). Catalysed by acetyl-CoA/propionyl-CoA/long-chain acyl-CoA carboxylase, biotin carboxylase, biotin carboxyl carrier protein: LTT66_06515; propionyl-CoA/long-chain acyl-CoA carboxylase carboxyl transferase subunit: LTT66_06490.
2) New starting compound: Meromycolic acid => Meromycoloyl-[acp Pks13]. ATP + Meromycolic acid + Acyl-carrier protein <=> AMP + Diphosphate + Meromycoloyl-[acp Pks13] (R13274, EC 6.2.1.-). Catalysed by fatty acyl-AMP ligase FadD32: LTT66_13570, LTT66_13900.
3) Meromycoloyl-[acp Pks13] + Very-long-chain alpha-carboxyacyl-CoA + alpha,alpha-Trehalose => Trehalose mycolic-beta-ketoester. Meromycoloyl-[acp] + Very-long-chain alpha-carboxyacyl-CoA + alpha,alpha-Trehalose <=> Trehalose mycolic-beta-ketoester + CoA + CO2 + Acyl-carrier protein (R13275). Catalysed by polyketide synthase 13: pks13 (LTT66_13575).
4) Trehalose mycolic-beta-ketoester => Trehalose monomycolate. Reaction R13276.
5) Trehalose monomycolate => Trehalose dimycolate. 2 Trehalose monomycolate <=> alpha,alpha-Trehalose + Trehalose dimycolate (R13277, EC 2.3.1.122). Catalysed by diacylglycerol O-acyltransferase / trehalose O-mycolyltransferase / mycolyltransferase Ag85: LTT66_08020, LTT66_13535, LTT66_13540, LTT66_13545, LTT66_21845, LTT66_36535.
6) From the product of step 4: Trehalose monomycolate => mAGP. Trehalose monomycolate + AGP <=> alpha,alpha-Trehalose + mAGP (R13278, EC 2.3.1.-). Catalysed by diacylglycerol O-acyltransferase / trehalose O-mycolyltransferase / mycolyltransferase Ag85: LTT66_08020, LTT66_13535, LTT66_13540, LTT66_13545, LTT66_21845, LTT66_36535.
7) From the product of step 4: Trehalose monomycolate + D-Glucose => Glucose monomycolate. Trehalose monomycolate + D-Glucose <=> alpha,alpha-Trehalose + Glucose monomycolate (R13280, EC 2.3.1.-). Catalysed by diacylglycerol O-acyltransferase / trehalose O-mycolyltransferase / mycolyltransferase Ag85: LTT66_08020, LTT66_13535, LTT66_13540, LTT66_13545, LTT66_21845, LTT66_36535.

Further reactions
Apo-[acyl-carrier protein] => Acyl-carrier protein. CoA + Apo-[acyl-carrier protein] <=> Adenosine 3',5'-bisphosphate + Acyl-carrier protein (R01625, EC 2.7.8.7). Catalysed by holo-[acyl-carrier protein] synthase: LTT66_05200; enterobactin synthetase component D / holo-[acyl-carrier protein] synthase: LTT66_23835.

Other genes on the map
LTT66_00330: acyl-ACP desaturase [K03921; EC 1.14.19.2, 1.14.19.11, 1.14.19.26]
LTT66_06475: acyl-ACP desaturase [K03921; EC 1.14.19.2, 1.14.19.11, 1.14.19.26]
LTT66_16210: acyl-ACP desaturase [K03921; EC 1.14.19.2, 1.14.19.11, 1.14.19.26]
LTT66_18685: acyl-ACP desaturase [K03921; EC 1.14.19.2, 1.14.19.11, 1.14.19.26]
LTT66_29225: acyl-ACP desaturase [K03921; EC 1.14.19.2, 1.14.19.11, 1.14.19.26]
LTT66_32415: acyl-ACP desaturase [K03921; EC 1.14.19.2, 1.14.19.11, 1.14.19.26]
LTT66_35420: acyl-ACP desaturase [K03921; EC 1.14.19.2, 1.14.19.11, 1.14.19.26]

The pathway described above: Mycolic acid biosynthesis - Nocardia gipuzkoensis
KEGG pathway ngp00074
Class: Metabolism > Lipid metabolism

Modules complete in this genome
Meromycolic acid biosynthesis, initiation and elongation FAS II (KasA) (M00885)
